Organism: Mus musculus (translated from human by orthology)

Regulation collected from pathway and interaction resources:
Foxp3 (Forkhead box protein P3) regulates transcription of [this gene product] [HTRIdb; PMID 20554955]
Binding partners, no direction known: Emc2 [HINT, IntAct; PMID 22119785, 26496610, 32439656, 33236988, 33961781, 35271311, 37196677, 37199759, 38517390]; Emc6 [HINT, HuRI, IntAct; PMID 22119785, 32439656, 32459176, 33236988, 33961781, 37196677, 37199759, 38517390, 32296183]; Mfsd5 [HuRI, IntAct; PMID 32296183]; Ndufa3 [HINT, HuRI, IntAct; PMID 35271311, 32296183]

Target: Mmgt1
Identifier: Q8K273
Protein name: ER membrane protein complex subunit 5